A KEGG organism pathway
Organism: Streptococcus agalactiae NEM316 (serotype III) (Prokaryotes > Bacteria > Bacilli > Streptococcus)
Genes are placed on KEGG's reference pathway by orthology. The organism may not use every step.

[Reactions]
L-Alanine <=> D-Alanine (R00401, EC 5.1.1.1). Catalysed by alanine racemase: gbs1728.
D-Alanine => D-Alanyl-D-alanine. ATP + 2 D-Alanine <=> ADP + Orthophosphate + D-Alanyl-D-alanine (R01150, EC 6.3.2.4). Catalysed by D-alanine-D-alanine ligase: gbs0787.
D-Alanine => O-D-Alanyl-poly(ribitol phosphate). ATP + D-Alanine + Poly(ribitol phosphate) <=> AMP + Diphosphate + O-D-Alanyl-poly(ribitol phosphate) (R02718, EC 6.1.1.13). Catalysed by D-alanine--poly(phosphoribitol) ligase subunit 1: gbs1833; D-alanine--poly(phosphoribitol) ligase subunit 2: gbs1831.
D-Glutamate => UDP-N-acetylmuramoyl-L-alanyl-D-glutamate. ATP + UDP-N-acetylmuramoyl-L-alanine + D-Glutamate <=> ADP + Orthophosphate + UDP-N-acetylmuramoyl-L-alanyl-D-glutamate (R02783, EC 6.3.2.9). Catalysed by UDP-N-acetylmuramoylalanine--D-glutamate ligase: gbs0522.
L-Glutamate <=> D-Glutamate (R00260, EC 5.1.1.3). Catalysed by glutamate racemase: gbs1649.

[Compounds on the reference map, across all species]
Pyruvate; L-Glutamate; 2-Oxoglutarate; Oxaloacetate; Glycine; L-Alanine; L-Lysine; L-Aspartate; L-Arginine; L-Glutamine; L-Serine; L-Methionine; L-Ornithine; L-Phenylalanine; Acetaldehyde; L-Cysteine; D-Alanine; Putrescine; L-Histidine; L-Proline; Phenylpyruvate; L-Threonine; D-Glutamate; D-Aspartate; 5-Aminopentanoate; 2,5-Dioxopentanoate; D-Ornithine; N-Acetyl-L-glutamate; LL-2,6-Diaminoheptanedioate; meso-2,6-Diaminoheptanedioate; UDP-N-acetylmuramoyl-L-alanyl-D-glutamate; D-Lysine; D-Serine; D-Proline; D-Arginine; D-Cysteine; D-Glutamine; D-Threonine; D-Methionine; D-Alanyl-D-alanine; 5-Amino-2-oxopentanoic acid; Hydroxyproline; 4-Methylthio-2-oxobutanoic acid; Bacitracin; Cadaverine; D-Lombricine; 5-Oxo-D-proline; D-Phenylalanine; N-Phospho-D-lombricine; 6-Amino-2-oxohexanoate; 2-Amino-4-oxopentanoic acid; cis-4-Hydroxy-D-proline; 1-Pyrroline-2-carboxylate; 5-Guanidino-2-oxopentanoate; 5-D-Glutamyl-D-glutamyl-peptide; (2R,4S)-2,4-Diaminopentanoate; O-D-Alanyl-poly(ribitol phosphate); 1-Pyrroline-4-hydroxy-2-carboxylate; D-Alanyl-alanyl-poly(glycerolphosphate); (2R,5S)-2,5-Diaminohexanoate; N-Acetyl-D-phenylalanine; 2-Amino-5-oxohexanoate; Linatine; 2-Oxo-4-hydroxy-5-aminovalerate; Pyrrole-2-carboxylate; D-Histidine; Staphylopine; (2S)-2-Amino-4-{[(1R)-1-carboxy-2-(1H-imidazol-4-yl)ethyl]amino}butanoate; N-Acetyl-D-glutamate

Name of this pathway: D-Amino acid metabolism - Streptococcus agalactiae NEM316 (serotype III)
KEGG pathway san00470
Class: Metabolism > Metabolism of other amino acids

[Related pathways]
Glycolysis / Gluconeogenesis; Citrate cycle (TCA cycle); Alanine, aspartate and glutamate metabolism; Glycine, serine and threonine metabolism; Cysteine and methionine metabolism; Lysine biosynthesis; Lysine degradation; Arginine and proline metabolism; Peptidoglycan biosynthesis; Pyruvate metabolism
